Flavin Biosynthesis (SMP0460796)

Organism: Escherichia coli (strain MS 21-1)
Category: Metabolite Pathway / Metabolic
Propagated by homology from SMP0001985

Proteins:
D-galactonate dehydratase; Sulfite reductase [NADPH] hemoprotein beta-component

Genes in the diagram:
rspA

Compounds and other labels in the diagram:
1-Deoxy-L-glycero-tetrulose 4-phosphate; 2,5-Diamino-6-(5'-phosphoribosylamino)-4-pyrimidineone; 2,5-Diamino-6-hydroxy-4-(5-phosphoribosylamino)pyrimidine; 3,4-Dihydroxy-2-butanone-4-P; 4Fe-4S; 5-Amino-6-(5'-phosphoribitylamino)uracil; 5-Amino-6-(5'-phosphoribosylamino)uracil; 5-Amino-6-ribitylamino uracil; 6,7-Dimethyl-8-(1-D-ribityl)lumazine; Adenosine diphosphate; Adenosine triphosphate; Ammonium; D-Ribulose 5-phosphate; FAD; Flavin Mononucleotide; Formic acid; Guanosine triphosphate; Hydrogen Ion; Magnesium; NADP; NADPH; Phosphate; Pyrophosphate; Riboflavin; Riboflavin reduced; Siroheme; Water

Summary:
The process of flavin biosynthesis starts with GTP being metabolized by interacting with 3 molecules of water through a GTP cyclohydrolase resulting in a release of formic acid, a pyrophosphate, two hydrog ions and 2,5-diamino-6-(5-phospho-D-ribosylamino)pyrimidin-4(3H)-one or 2,5-Diamino-6-hydroxy-4-(5-phosphoribosylamino)pyrimidine. Either of these compounds interacts with a water molecule and a hydrogen ion through a fused diaminohydroxyphosphoribosylaminopyrimidine deaminase / 5-amino-6-(5-phosphoribosylamino)uracil reductase resulting in an ammonium and 5-amino-6-(5-phospho-D-ribosylamino)uracil. This compound then interacts with a hydrogen ion through a NADPH dependent fused diaminohydroxyphosphoribosylaminopyrimidine deaminase / 5-amino-6-(5-phosphoribosylamino)uracil reductase resulting in the release of a NADP and a 5-amino-6-(5-phospho-D-ribitylamino)uracil. This compound then interacts with a water molecule through a 5-amino-6-(5-phospho-D-ribitylamino)uracil phosphatase resulting in a release of a phosphate, and a 5-amino-6-(D-ribitylamino)uracil. D-ribulose 5-phosphate interacts with a3,4-dihydroxy-2-butanone 4-phosphate synthase resulting in the release of formic acid, a hydrogen ion and 1-deoxy-L-glycero-tetrulose 4-phosphate. A 5-amino-6-(D-ribitylamino)uracil and 1-deoxy-L-glycero-tetrulose 4-phosphate interact through a 6,7-dimethyl-8-ribityllumazine synthase resulting in the release of 2 water molecules, a phosphate, a hydrogen ion and a 6,7-dimethyl-8-(1-D-ribityl)lumazine. The latter compound then interacts with a hydrogen ion through a riboflavin synthase resulting in the release of a riboflavin and a 5-amino-6-(d-ribitylamino)uracil. The riboflavin is then phosphorylated through an ATP dependent riboflavin kinase resulting in the release of a ADP, a hydrogen ion and a FLAVIN MONONUCLEOTIDE. The flavin mononucleotide interad with a hydrogen ion and an ATP through the riboflavin kinase resulting in the release of a pyrophosphate and Flavin Adenine dinucleotide. This compound is then exported into the periplasm through a FMN/FAD exporter.

References:
PMID 2670946, PMID 9278503, PMID 16738553